# Teichoic acid biosynthesis - Pseudomonas cremoricolorata
KEGG pathway psw00552
Organism: Pseudomonas cremoricolorata (Prokaryotes > Bacteria > other Gammaproteobacteria > Pseudomonas)
The steps and any description are KEGG's general ones. This genome's genes are matched to them by orthology.
Class: Metabolism > Glycan biosynthesis and metabolism

Teichoic acids (TAs) are a class of cell surface glycopolymers found in the cell wall of Gram-positive bacteria. They are anionic polymers consisting of glycerol phosphate (GroP) or ribitol phosphate (RboP) repeat units linked by phosphodiester bonds. There are two types of teichoic acids: wall teichoic acid (WTA), which is attached to peptidoglycan by a disaccharide linkage unit, and lipoteichoic acid (LTA), which is attached to the plasma membrane by the Glc-DAG anchor. The repat units of both WTA and LTA may further be modified by glycosyl residues and/or D-alanine esters, generating structural variations.

## Reactions
* di-trans,poly-cis-Undecaprenyl diphosphate => di-trans,poly-cis-Undecaprenyl phosphate. di-trans,poly-cis-Undecaprenyl diphosphate + H2O <=> di-trans,poly-cis-Undecaprenyl phosphate + Orthophosphate (R05627, EC 3.6.1.27). Catalysed by undecaprenyl-diphosphatase: LK03_17745.
* D-Alanine + (DAG)1 (Glc)2 (GlcNAc)1 (Gro)2 (*)1 (P)2 => (Ala)1 (DAG)1 (Glc)2 (GlcNAc)1 (Gro)2 (*)1 (P)2. ATP + D-Alanine + G13185 <=> AMP + Diphosphate + G13186 (R12812, EC 6.1.1.13). Catalysed by D-alanine--poly(phosphoribitol) ligase subunit 1: LK03_05900; D-alanine--poly(phosphoribitol) ligase subunit 2: LK03_05895.
* D-Alanine + (DAG)1 (Gal)2 (Glc)1 (Gro)2 (*)1 (P)2 => (Ala)1 (DAG)1 (Gal)2 (Glc)1 (Gro)2 (*)1 (P)2. ATP + D-Alanine + G13192 <=> AMP + Diphosphate + G13193 (R12904, EC 6.1.1.13). Catalysed by D-alanine--poly(phosphoribitol) ligase subunit 1: LK03_05900; D-alanine--poly(phosphoribitol) ligase subunit 2: LK03_05895.
* D-Alanine + alpha-Glycosylated WTA => (Ala)1 (Glc)1 (GlcNAc)1 (Gro)2 (ManNAc)1 (*)1 (P)2 (PP-Und)1. ATP + D-Alanine + alpha-Glycosylated WTA <=> AMP + Diphosphate + G13180 (R12863, EC 6.1.1.13). Catalysed by D-alanine--poly(phosphoribitol) ligase subunit 1: LK03_05900; D-alanine--poly(phosphoribitol) ligase subunit 2: LK03_05895.
* D-Alanine + beta-Glycosylated WTA => (Ala)1 (Glc)1 (GlcNAc)1 (Gro)1 (ManNAc)1 (Rib-ol)2 (*)1 (P)3 (PP-Und)1. ATP + D-Alanine + beta-Glycosylated WTA <=> AMP + Diphosphate + G13171 (R12867, EC 6.1.1.13). Catalysed by D-alanine--poly(phosphoribitol) ligase subunit 1: LK03_05900; D-alanine--poly(phosphoribitol) ligase subunit 2: LK03_05895.
* D-Alanine + alpha-O-GlcNAcylated WTA => (Ala)1 (GlcNAc)2 (Gro)2 (ManNAc)1 (Rib-ol)1 (*)1 (P)3 (PP-Und)1. ATP + D-Alanine + alpha-O-GlcNAcylated WTA <=> AMP + Diphosphate + G13175 (R12871, EC 6.1.1.13). Catalysed by D-alanine--poly(phosphoribitol) ligase subunit 1: LK03_05900; D-alanine--poly(phosphoribitol) ligase subunit 2: LK03_05895.
* D-Alanine + beta-O-GlcNAcylated WTA => (Ala)1 (GlcNAc)2 (Gro)2 (ManNAc)1 (Rib-ol)1 (*)1 (P)3 (PP-Und)1. ATP + D-Alanine + beta-O-GlcNAcylated WTA <=> AMP + Diphosphate + G13177 (R12873, EC 6.1.1.13). Catalysed by D-alanine--poly(phosphoribitol) ligase subunit 1: LK03_05900; D-alanine--poly(phosphoribitol) ligase subunit 2: LK03_05895.
* D-Alanine + (GlcNAc)2 (Gro)2 (ManNAc)1 (Rib-ol)1 (*)1 (P)3 (PP-Und)1 => (Ala)1 (GlcNAc)2 (Gro)2 (ManNAc)1 (Rib-ol)1 (*)1 (P)3 (PP-Und)1. ATP + D-Alanine + G13178 <=> AMP + Diphosphate + G13179 (R12875, EC 6.1.1.13). Catalysed by D-alanine--poly(phosphoribitol) ligase subunit 1: LK03_05900; D-alanine--poly(phosphoribitol) ligase subunit 2: LK03_05895.
* UDP-N-acetyl-alpha-D-glucosamine => UDP-2-acetamido-4-dehydro-2,6-dideoxyglucose. UDP-N-acetyl-alpha-D-glucosamine <=> UDP-2-acetamido-4-dehydro-2,6-dideoxyglucose + H2O (R10266, EC 4.2.1.135). Catalysed by UDP-N-acetylglucosamine 4,6-dehydratase: LK03_11935.

## Compounds on the reference map, across all species
UDP-N-acetyl-alpha-D-glucosamine; Choline; D-Alanine; CDP-choline; Phosphatidylglycerol; CDP-glycerol; Choline phosphate; 1,2-Diacyl-sn-glycerol; CDP-ribitol; di-trans,poly-cis-Undecaprenyl diphosphate; UDP-2-acetamido-4-dehydro-2,6-dideoxyglucose; di-trans,poly-cis-Undecaprenyl phosphate; N-Acetyl-beta-D-mannosaminyl-(1->4)-N-acetyl-alpha-D-glucosaminyl-diphospho-ditrans,octacis-undecaprenol; UDP-D-glucose; UDP-D-galactose; UDP-N-acetyl-D-glucosamine; UDP-N-acetyl-D-galactosamine; UDP-N-acetyl-D-mannosamine; beta-GlcNAc-P-undecaprenol; N-Acetyl-alpha-D-glucosaminyl-diphospho-ditrans,octacis-undecaprenol; 4-O-[(2R)-1-Glycerophospho]-N-acetyl-beta-D-mannosaminyl-(1->4)-N-acetyl-alpha-D-glucosaminyl-diphospho-ditrans,octacis-undecaprenol; PolyGroP-WTA; alpha-Glycosylated WTA; Und-PP-GlcNAc-ManNAc-GroP-RboP; PolyRboP-WTA; beta-Glycosylated WTA; (Ala)1 (Glc)1 (GlcNAc)1 (Gro)1 (ManNAc)1 (Rib-ol)2 (*)1 (P)3 (PP-Und)1; (GlcNAc)1 (Gro)2 (ManNAc)1 (P)2 (PP-Und)1; (GlcNAc)1 (Gro)2 (ManNAc)1 (Rib-ol)1 (*)1 (P)3 (PP-Und)1; alpha-O-GlcNAcylated WTA; (Ala)1 (GlcNAc)2 (Gro)2 (ManNAc)1 (Rib-ol)1 (*)1 (P)3 (PP-Und)1; beta-O-GlcNAcylated WTA; (Ala)1 (GlcNAc)2 (Gro)2 (ManNAc)1 (Rib-ol)1 (*)1 (P)3 (PP-Und)1; (GlcNAc)2 (Gro)2 (ManNAc)1 (Rib-ol)1 (*)1 (P)3 (PP-Und)1; (Ala)1 (GlcNAc)2 (Gro)2 (ManNAc)1 (Rib-ol)1 (*)1 (P)3 (PP-Und)1; (Ala)1 (Glc)1 (GlcNAc)1 (Gro)2 (ManNAc)1 (*)1 (P)2 (PP-Und)1; beta-Glc-DAG; Glc2-DAG; GroP-Glc2DAG; Polyglycerolphosphate lipoteichoic acid; (DAG)1 (Glc)2 (GlcNAc)1 (Gro)2 (*)1 (P)2; (Ala)1 (DAG)1 (Glc)2 (GlcNAc)1 (Gro)2 (*)1 (P)2; alpha-Glc-DAG; GalGlc-DAG; GroP-Gal-Glc-DAG; Polyglycerolphosphate lipoteichoic acid; Und-P-Gal; (DAG)1 (Gal)2 (Glc)1 (Gro)2 (*)1 (P)2; (Ala)1 (DAG)1 (Gal)2 (Glc)1 (Gro)2 (*)1 (P)2; UDP-AATGal; (FucNAc4N)1 (PP-Und)1; (FucNAc4N)1 (Glc)1 (PP-Und)1; (FucNAc4N)1 (Glc)1 (Rib-ol)1 (P)1 (PP-Und)1; (FucNAc4N)1 (GalNAc)1 (Glc)1 (Rib-ol)1 (P)1 (PP-Und)1; (FucNAc4N)1 (GalNAc)2 (Glc)1 (Rib-ol)1 (P)1 (PP-Und)1; (Cho)1 (FucNAc4N)1 (GalNAc)2 (Glc)1 (Rib-ol)1 (P)2 (PP-Und)1; (Cho)2 (FucNAc4N)1 (GalNAc)2 (Glc)1 (Rib-ol)1 (P)3 (PP-Und)1; (Cho)4 (FucNAc4N)2 (GalNAc)4 (Glc)2 (Rib-ol)2 (*)1 (P)6 (PP-Und)1; (Cho)4 (DAG)1 (FucNAc4N)2 (GalNAc)4 (Glc)3 (Rib-ol)2 (*)1 (P)6

## Related pathways
* Glycerolipid metabolism; Terpenoid backbone biosynthesis
